# Pentose and glucuronate interconversions - Carnobacterium viridans
KEGG pathway cvd00040
Organism: Carnobacterium viridans (Prokaryotes > Bacteria > Bacilli > Carnobacterium)
The steps and any description are KEGG's general ones. This genome's genes are matched to them by orthology.
Only part of this genome's gene assignments is listed here.
Class: Metabolism > Carbohydrate metabolism

## Reactions
- D-Glucose 1-phosphate => UDP-glucose. UTP + D-Glucose 1-phosphate <=> Diphosphate + UDP-glucose (R00289, EC 2.7.7.9). Catalysed by UTP--glucose-1-phosphate uridylyltransferase: galU (LHA31_05200), galU (LHA31_11480).
- D-Ribulose 5-phosphate <=> D-Xylulose 5-phosphate (R01529, EC 5.1.3.1). Catalysed by ribulose-phosphate 3-epimerase: rpe (LHA31_01865).
